Pathway: Hedgehog signaling pathway - fly - Leptopilina heterotoma
KEGG pathway lht04341
Organism: Leptopilina heterotoma (Eukaryotes > Animals > Insects > Hymenoptera)
The steps and any description are KEGG's general ones. This genome's genes are matched to them by orthology.
Only part of this genome's gene assignments is listed here.
Class: Environmental Information Processing > Signal transduction

Interactions and regulation (reference wiring, genes placed by orthology)
  ptc inhibits smo.
  122510329 [BOI] binds ptc.
  Smurf activates ptc.
  fu inhibits Su(fu).
  Gprk2 activates smo by phosphorylation.
  Pka-C1/122511219 [PKA] activates smo by phosphorylation.
  gish/122497581 [CSNK1A]/122512201 [CSNK1E] activates smo by phosphorylation.

Genes
  122497615: glycogen synthase kinase-3 beta isoform X1 [K03083; EC 2.7.11.26]
  SkpA (122508466): S-phase kinase-associated protein 1 [K03094]
  122510310: cullin-1-like [K03347]
  Cul1 (122512533): cullin-1 [K03347]
  slmb (122510662): beta-TrCP isoform X1 [K03362]
  Roc1a (122505034): RING-box protein 1A [K03868; EC 2.3.2.32]
  Cul3 (122501639): cullin-3 [K03869]
  Pka-C1 (122504325): cAMP-dependent protein kinase catalytic subunit 1 [K04345; EC 2.7.11.11]
  122511219: cAMP-dependent protein kinase catalytic subunit 1-like [K04345; EC 2.7.11.11]
  Smurf (122503106): E3 ubiquitin-protein ligase SMURF1 [K04678; EC 2.3.2.26]
  ptc (122512506): patched 1 [K06225]
  smo (122506862): smoothened [K06226]
  fu (122502937): serine/threonine-protein kinase fused isoform X1 [K06228; EC 2.7.11.1]
  Su(fu) (122510654): suppressor of fused [K06229]
  Gprk2 (122513113): G protein-coupled receptor kinase 5 [K08291; EC 2.7.11.16]
  122497581: casein kinase I isoform X1 [K08957; EC 2.7.11.1]
  gish (122500226): casein kinase I isoform X1 [K08958; EC 2.7.11.1]
  122512201: casein kinase I homolog 3-like isoform X1 [K08960; EC 2.7.11.1]
  122503799: homeobox protein engrailed [K09319]
  rdx (122500960): speckle-type POZ protein isoform X1 [K10523]
  122510329: brother of ihog [K20245]
  rasp (122512596): protein-cysteine N-palmitoyltransferase HHAT [K24678; EC 2.3.1.-]
  122508765: protein dispatched 1 [K24680]
